alpha-Linolenic acid metabolism - Bradyrhizobium canariense
KEGG pathway bcan00592
Organism: Bradyrhizobium canariense (Prokaryotes > Bacteria > Alphaproteobacteria > Bradyrhizobium)
Genes are placed on KEGG's reference pathway by orthology. The organism may not use every step.
Class: Metabolism > Lipid metabolism

## Reactions
* 3-Oxo-OPC8-CoA => OPC6-CoA. OPC6-CoA + Acetyl-CoA <=> CoA + 3-Oxo-OPC8-CoA (R07891, EC 2.3.1.16). Catalysed by acetyl-CoA acyltransferase: BcanWSM471_05835, BcanWSM471_08270, BcanWSM471_32425, BcanWSM471_33900.
* 3-Oxo-OPC6-CoA => OPC4-CoA. OPC4-CoA + Acetyl-CoA <=> CoA + 3-Oxo-OPC6-CoA (R07895, EC 2.3.1.16). Catalysed by acetyl-CoA acyltransferase: BcanWSM471_05835, BcanWSM471_08270, BcanWSM471_32425, BcanWSM471_33900.
* 3-Oxo-OPC4-CoA => (+)-7-Isojasmonic acid CoA. (+)-7-Isojasmonic acid CoA + Acetyl-CoA <=> CoA + 3-Oxo-OPC4-CoA (R07899, EC 2.3.1.16). Catalysed by acetyl-CoA acyltransferase: BcanWSM471_05835, BcanWSM471_08270, BcanWSM471_32425, BcanWSM471_33900.
